Sulfur metabolism in Silicibacter lacuscaerulensis ITI 1157
Subsystem of EMBL GEMs Silicibacter lacuscaerulensis ITI 1157, a genome-scale metabolic model of Silicibacter lacuscaerulensis ITI 1157. It holds 4 reactions and 3 genes.
The model file names no subsystems; reactions are grouped by the subsystem or pathway that their identifiers have in BiGG, VMH, KEGG or MetaCyc, so a group may be only a fragment of its pathway.

1. Adenosine 5'-phosphosulfate reductase; (APSR), EC 1.8.4.10
   Adenosine 5'-phosphosulfate + Reduced thioredoxin -> AMP + 2 H+ + Sulfite + Oxidized thioredoxin  (cytosol)
   Genes: WP_005983500.1

2. FMNH2 dependent monooxygenase (FDMOtau)
   Reduced FMN + O2 + Taurine -> Aminoacetaldehyde + FMN + H+ + H2O + Sulfite  (cytosol)
   Genes: WP_005980321.1

3. Aminoacetaldehyde oxidation (ALDD31)
   Aminoacetaldehyde + H2O + NAD+ -> Glycine + 2 H+ + NADH  (cytosol)
   Genes: WP_005980286.1

4. Metanesulfonate reductase  NADPH2 (MSULR), EC 1.8.2.2
   3 H2O + 3 NADP+ + Methanethiol <-> 4 H+ + Methanesulfonate + 3 NADPH  (cytosol)